UDP-N-acetyl-alpha-D-glucosamine biosynthesis in Rubricella aquisinus

Class: Nucleotide-sugar biosynthesis. Proteins placed by automatic annotation (unreviewed entries).

Sub-pathway: UDP-N-acetyl-alpha-D-glucosamine from N-acetyl-alpha-D-glucosamine 1-phosphate
Step 1 of 1: UDP-N-acetylglucosamine diphosphorylase (EC 2.7.7.23); glucosamine-1-phosphate N-acetyltransferase (EC 2.3.1.157). Genes: glmU (FHS89_001893, A0A840WP66)
  N-acetyl-alpha-D-glucosamine 1-phosphate + UTP + H(+) = UDP-N-acetyl-alpha-D-glucosamine + diphosphate [RHEA:13509]
  alpha-D-glucosamine 1-phosphate + acetyl-CoA = N-acetyl-alpha-D-glucosamine 1-phosphate + CoA + H(+) [RHEA:13725]
